One subsystem of 93222.14 (emmamglass/ProbioticsAndWomensHealth), a genome-scale metabolic model of Pandoraea sputorum: 5 reactions and 12 genes.
The model file names no subsystems; reactions are grouped by the subsystem or pathway that their identifiers have in BiGG, VMH, KEGG or MetaCyc, so a group may be only a fragment of its pathway.
Gene identifiers with a prefix, such as pspu:NA29_15815, appear to be sequence matches in KEGG and can belong to other species.

- S-Citramalate + Succinyl-CoA <=> Succinate + L-Citramalyl-CoA in the cytosol. Succinyl-CoA:citramalate CoA-transferase (EC 2.8.3.7), encoded by pspu:NA29_15815 or cuu:BKK79_28340 or src:M271_41095 or actn:L083_5712 or boh:AKI39_05275 or fal:FRAAL3412 or rca:Rcas_0910 or bul:BW21_2401.
- Itaconate + Succinyl-CoA <=> Itaconyl-CoA + Succinate in the cytosol. Succinyl-CoA:citramalate CoA-transferase (EC 2.8.3.20, 2.8.3.7), encoded by pspu:NA29_15815 or cuu:BKK79_28340 or src:M271_41095 or actn:L083_5712 or boh:AKI39_05275 or fal:FRAAL3412 or bul:BW21_2401.
- ATP + CoA + Itaconate <=> ADP + Phosphate + Itaconyl-CoA in the cytosol. Itaconate--CoA ligase (ADP-forming) (EC 6.2.1.5), encoded by pspu:NA29_00615 or pspu:NA29_00620.
- L-Citramalyl-CoA <=> H2O + Itaconyl-CoA in the cytosol. (3S)-Citramalyl-Coa Hydro-Lyase (Itaconyl-Coa-Forming) (EC 4.2.1.56), encoded by tmo:TMO_b0388.
- H+ + cis-Aconitate => Itaconate + CO2 in the cytosol. cis-Aconitate carboxy-lyase (EC 4.1.1.6), encoded by frp:AX769_07395.

Subsystem: C5-Branched dibasic acid metabolism